Glycolate biosynthesis in Nitrosomonas supralitoralis

Class: Organic acid metabolism. Proteins placed by automatic annotation (unreviewed entries).

Sub-pathway: glycolate from 2-phosphoglycolate
Step 1 of 1: phosphoglycolate phosphatase (EC 3.1.3.18). Genes: C7H79_01445 (A0A2P7NZ10)
  2-phosphoglycolate + H2O = glycolate + phosphate [RHEA:14369]
